A KEGG organism pathway
Organism: Capnocytophaga gingivalis (Prokaryotes > Bacteria > Bacteroidota > Capnocytophaga)
Projected from a reference pathway through KEGG orthologs, so not all of it need apply to this organism.

Genes
  recJ (CGC50_07800): single-stranded-DNA-specific exonuclease RecJ [K07462; EC 3.1.-.-]
  CGC50_10490: single-stranded DNA-binding protein [K03111]
  CGC50_10540: hypothetical protein [K03111]
  CGC50_04065: DNA replication and repair protein RecF [K03629]
  recO (CGC50_03335): DNA repair protein RecO [K03584]
  CGC50_11730: recombination protein RecR [K06187]
  recA (CGC50_04600): recombinase RecA [K03553]
  CGC50_05045: DNA polymerase I [K02335; EC 2.7.7.7]
  CGC50_04045: Holliday junction branch migration protein RuvA [K03550]
  CGC50_03340: Holliday junction branch migration DNA helicase RuvB [K03551; EC 5.6.2.4]
  CGC50_12740: crossover junction endodeoxyribonuclease RuvC [K01159; EC 3.1.21.10]
  CGC50_01770: ATP-dependent DNA helicase RecG [K03655; EC 5.6.2.4]
  CGC50_06860: ATP-dependent DNA helicase RecG [K03655; EC 5.6.2.4]
  CGC50_02895: transcriptional regulator [K03655; EC 5.6.2.4]
  CGC50_13530: DNA polymerase III subunit alpha [K02337; EC 2.7.7.7]
  dnaN (CGC50_01160): DNA polymerase III subunit beta [K02338; EC 2.7.7.7]
  dnaX (CGC50_04495): DNA polymerase III, subunit gamma and tau [K02343; EC 2.7.7.7]
  holA (CGC50_01340): DNA polymerase III subunit delta [K02340; EC 2.7.7.7]
  CGC50_02810: DNA polymerase III subunit delta' [K02341; EC 2.7.7.7]
  CGC50_03970: DNA polymerase III subunit epsilon [K02342; EC 2.7.7.7]
  CGC50_01260: exonuclease [K02342; EC 2.7.7.7]
  priA (CGC50_05970): primosomal protein N' [K04066; EC 5.6.2.4]

This pathway is Homologous recombination - Capnocytophaga gingivalis.
KEGG pathway cgh03440
Class: Genetic Information Processing > Replication and repair

Homologous recombination (HR) is essential for the accurate repair of DNA double-strand breaks (DSBs), potentially lethal lesions. HR takes place in the late S-G2 phase of the cell cycle and involves the generation of a single-stranded region of DNA, followed by strand invasion, formation of a Holliday junction, DNA synthesis using the intact strand as a template, branch migration and resolution. It is investigated that RecA/Rad51 family proteins play a central role. The breast cancer susceptibility protein Brca2 and the RecQ helicase BLM (Bloom syndrome mutated) are tumor suppressors that maintain genome integrity, at least in part, through HR.
